Organism: Urocolius indicus. Proteins placed by automatic annotation (unreviewed entries).

Sub-pathway: UMP from uridine
Step 1 of 1: uridine/cytidine kinase (EC 2.7.1.48). Genes: Uck2 (UROIND_R01557, A0A852L7K4)
  uridine + ATP = UMP + ADP + H(+) [RHEA:16825]
  cytidine + ATP = CMP + ADP + H(+) [RHEA:24674]
Step 1 of 1: uridine/cytidine kinase (EC 2.7.1.48). Genes: Uck1 (UROIND_R04991, A0A852KEG4), Uckl1_0 (UROIND_R07563, A0A852KGA2), Uckl1_1 (UROIND_R03823, A0A852KW76)
  cytidine + ATP = CMP + ADP + H(+) [RHEA:24674]
  uridine + ATP = UMP + ADP + H(+) [RHEA:16825]

Sub-pathway: uracil from uridine (phosphorylase route)
Step 1 of 1: uridine phosphorylase (EC 2.4.2.3); pyrimidine-nucleoside phosphorylase (EC 2.4.2.2). Genes: Upp1 (UROIND_R01231, A0A852L5S1)
  uridine + phosphate = alpha-D-ribose 1-phosphate + uracil [RHEA:24388]

Pathway: UMP biosynthesis via salvage pathway (pyrimidine metabolism) in Urocolius indicus.
